FAD biosynthesis in Desulfotruncus arcticus DSM 17038

Class: Cofactor biosynthesis. Proteins placed by automatic annotation (unreviewed entries).

Sub-pathway: FAD from FMN
Step 1 of 1: FAD synthase (EC 2.7.7.2); riboflavin kinase (EC 2.7.1.26). Genes: SAMN05660649_01829 (A0A1I2SCN0)
  FMN + ATP + H(+) = FAD + diphosphate [RHEA:17237]
  riboflavin + ATP = FMN + ADP + H(+) [RHEA:14357]
